One subsystem of EMBL GEMs Micromonospora peucetia DSM 43363, a genome-scale metabolic model of Micromonospora peucetia DSM 43363: 3 reactions and 3 genes.
The model file names no subsystems; reactions are grouped by the subsystem or pathway that their identifiers have in BiGG, VMH, KEGG or MetaCyc, so a group may be only a fragment of its pathway.

1. Nicotinate-mononucleotide adenylyltransferase, EC 6.3.5.1
   ATP + Deamino-NAD+ + L-Glutamine + H2O -> AMP + L-Glutamate + H+ + NAD+ + Diphosphate  (cytosol)
   Genes: WP_091629432.1 or WP_091636430.1

2. Nicotinamide ribonucleotide phosphohydrolase, EC 3.1.3.5
   H2O + NMN -> Phosphate + N Ribosylnicotinamide C11H15N2O5  (cytosol)

3. Purine nucleoside phosphorylase, EC 2.4.2.1
   Phosphate + N Ribosylnicotinamide C11H15N2O5 <-> H+ + Nicotinamide + Alpha-D-Ribose 1-phosphate  (cytosol)
   Genes: WP_091626213.1

Genes: WP_091629432.1, WP_091636430.1, WP_091626213.1

Subsystem: NAD Metabolism